Organism: Setaria viridis
Source: MapMan bin assignment (PLAZA 5.0)

Genes assigned to this bin (2):
- LOC117843078 (uncharacterized LOC117843078)
- LOC117859636 (uncharacterized LOC117859636)

MapMan bin: Solute transport > porins > outer membrane porin (OEP40)
Identifier: 24.4.6
Parent bin: Solute transport > porins
